Slc25a31
Organism: Rattus norvegicus (translated from human by orthology)
Identifier: D3ZB81

Regulation collected from pathway and interaction resources:
1. Signalling regulators without a cited paper, each activates Slc25a31: A6KFB0, Ppid [KEGG-MEDICUS]